Hydrogen sulfide biosynthesis in Paraglaciecola psychrophila 170

Class: Sulfur metabolism. Proteins placed by automatic annotation (unreviewed entries).

Sub-pathway: sulfite from sulfate
Step 1 of 3: sulfate adenylyltransferase (EC 2.7.7.4). Genes: cysD (C427_1885, K7A9J1), cysN (C427_1882, K7AQ14)
  sulfate + ATP + H(+) = adenosine 5'-phosphosulfate + diphosphate [RHEA:18133]
Step 2 of 3: adenylyl-sulfate kinase (EC 2.7.1.25). Genes: cysC (C427_1884, K7A4U8)
  adenosine 5'-phosphosulfate + ATP = 3'-phosphoadenylyl sulfate + ADP + H(+) [RHEA:24152]
Step 3 of 3: phosphoadenylyl-sulfate reductase (thioredoxin) (EC 1.8.4.8). Genes: cysH (C427_5212, M4RYK9)
  [thioredoxin]-disulfide + sulfite + adenosine 3',5'-bisphosphate + 2 H(+) = [thioredoxin]-dithiol + 3'-phosphoadenylyl sulfate [RHEA:11724]

Sub-pathway: hydrogen sulfide from sulfite (NADPH route)
Step 1 of 1: assimilatory sulfite reductase (NADPH) (EC 1.8.1.2). Genes: C427_5214 (K7AMD9), cysI (C427_5213, M4RUD1)
  hydrogen sulfide + 3 NADP(+) + 3 H2O = sulfite + 3 NADPH + 4 H(+) [RHEA:13801]
